Pentose phosphate pathway in Brucella canis ATCC 23365

Class: Carbohydrate degradation. Proteins placed by automatic annotation (unreviewed entries).

Sub-pathway: D-ribose 5-phosphate from D-ribulose 5-phosphate (non-oxidative stage)
Step 1 of 1: ribose-5-phosphate isomerase (EC 5.3.1.6). Genes: rpiA (BCAN_A1025, A9MB25)
  aldehydo-D-ribose 5-phosphate = D-ribulose 5-phosphate [RHEA:14657]

Sub-pathway: D-ribulose 5-phosphate from D-glucose 6-phosphate (oxidative stage)
Step 1 of 3: glucose-6-phosphate dehydrogenase (NADP(+)) (EC 1.1.1.49); glucose-6-phosphate dehydrogenase [NAD(P)(+)] (EC 1.1.1.363). Genes: zwf (BCAN_B0790, A9MC63)
  D-glucose 6-phosphate + NADP(+) = 6-phospho-D-glucono-1,5-lactone + NADPH + H(+) [RHEA:15841]
Step 2 of 3: 6-phosphogluconolactonase (EC 3.1.1.31). Genes: pgl (BCAN_B0791, A9MC64)
  6-phospho-D-glucono-1,5-lactone + H2O = 6-phospho-D-gluconate + H(+) [RHEA:12556]
Step 3 of 3: phosphogluconate dehydrogenase (NADP(+)-dependent, decarboxylating) (EC 1.1.1.44). Genes: gnd (BCAN_B0115, A9MDM6)
  6-phospho-D-gluconate + NADP(+) = D-ribulose 5-phosphate + CO2 + NADPH [RHEA:10116]
